Thiamine metabolism in Roseobacter sp. SK209-2-6
Subsystem of E_coli_KTE31_388739.3_r30_removed (MGXlab/DNNGIOR), a genome-scale metabolic model of Roseobacter sp. SK209-2-6. It holds 6 reactions and 7 genes.
The model file names no subsystems; reactions are grouped by the subsystem or pathway that their identifiers have in BiGG, VMH, KEGG or MetaCyc, so a group may be only a fragment of its pathway.

1. 2-methyl-4-amino-5-hydroxymethylpyrimidine-diphosphate:4-methyl-5-(2-phosphoethyl)-thiazole 2-methyl-4-aminopyridine-5-methenyltransferase (rxn02305_c0), EC 2.5.1.3
   4-Methyl-5--2-phosphoethyl-thiazole + 4-Amino-2-methyl-5-diphosphomethylpyrimidine => Thiamine phosphate + PPi  (cytosol)
   Genes: fig|388739.3.peg.887 or fig|388739.3.peg.3161

2. ATP:4-amino-5-hydroxymethyl-2-methylpyrimidine 5-phosphotransferase (rxn02484_c0), EC 2.7.1.49
   Toxopyrimidine + ATP => 4-Amino-5-phosphomethyl-2-methylpyrimidine + ADP + H+  (cytosol)
   Genes: fig|388739.3.peg.3160

3. thiC (gene name) (rxn20643_c0), EC 4.1.99.17
   S-Adenosyl-L-methionine + AIR <=> CO + Formate + L-Methionine + H+ + 4-Amino-5-phosphomethyl-2-methylpyrimidine + 5'-Deoxyadenosine  (cytosol)
   Genes: fig|388739.3.peg.3165

4. ATP:thiamine diphosphotransferase (rxn00440_c0), EC 2.7.6.2
   ATP + Thiamin => AMP + TPP + H+  (cytosol)
   Genes: fig|388739.3.peg.3104

5. 1-Deoxy-D-xylulose-5-phosphate pyruvate-lyase (carboxylating) (rxn03909_c0), EC 2.2.1.7
   Pyruvate + H+ + Glyceraldehyde3-phosphate => CO2 + 1-deoxy-D-xylulose5-phosphate  (cytosol)
   Genes: fig|388739.3.peg.4123

6. glycine oxidase (rxn23045_c0), EC 1.4.3.19
   O2 + Glycine => Iminoglycine + H2O2  (cytosol)
   Genes: fig|388739.3.peg.3164